ursolate biosynthesis

Organism: Cucumis melo
Source: MuskmelonCyc enzyme list, placed on PMN pathways by enzyme name (computationally predicted pathway/genome database)

Reaction steps:
1. α-amyrin + NADPH + dioxygen + H+ => uvaol + NADP+ + H2O (EC 1.14.13; RXN-13500)
   enzyme: beta-amyrin 28-monooxygenase, encoded by MELO3C010002.2
2. uvaol + NADPH + dioxygen + H+ => ursolic aldehyde + NADP+ + 2 H2O (EC 1.14.19; RXN-13501)
   enzyme: beta-amyrin 28-monooxygenase, encoded by MELO3C010002.2
3. ursolic aldehyde + NADPH + dioxygen + H+ => ursolate + NADP+ + H2O (EC 1.14.13; RXN-13502)
   enzyme: beta-amyrin 28-monooxygenase, encoded by MELO3C010002.2

Genes (1): MELO3C010002.2

Identifier: PWY-7068
Pathway class: Triterpenoid Biosynthesis
Linked pathways: α-amyrin -> α-amyrin biosynthesis
Evidence in the reference record: computational

Summary (from the reference record of this pathway):
Ursolate is a pentacyclic triterpenoic acid that occurs naturally in many plants. As many other triterpenoids ursolate (ursolic acid) has been reported to exhibit a variety of pharmacological effects such as antibacterial and cytotoxic activity [PMID 18835348], preventing and treatment of various cancers [PMID 22427843] [PMID 22549898], anti-human immunodeficiency virus (HIV) activities [PMID 19520182] and is considered as potential anti-Alzheimer's disease therapeutic [PMID 22430119]. The cyclization of 2,3-oxidosqualene to form α-amyrin in this pathway is catalyzed by a oxidosqualene cyclase (α-amyrin synthase) (see epoxysqualene biosynthesis). A microsomal cytochrome P450-dependent oxidase (CYP716A12) catalyzes a series of oxidation reactions at C-28 of the α-amyrin backbone which results in the formation of ursolate through the intermediates uvaol and probably ursolic aldehyde. The multifunctional α-amyrin 28-oxidase (CYP716A12) was not only able to carry out the three sequential oxidation steps from α-amyrin towards ursolate but was also found to catalyze the three-step-oxidation of both lupeol to form betulinate (acting as lupeol 28-oxidase, see betulinate biosynthesis) and β-amyrin to biosynthesize oleanolate (acting as β-amyrin 28-oxidase, see oleanolate biosynthesis) [PMID 22039103]. Besides the multifunctional Medicago lupeol 28-oxidase another cytochrome P450-dependent oxidase (CYP716A15) has been identified in Vitis vinifera through coexpression analysis and shown to catalyze the same series of oxidations on C-28 of the α-amyrin core structure to form ursolate [PMID 22039103]. Such multifunctional cytochrome P450's functionalizing substrate backbones with a series of oxidative steps have also been reported in the formation of another triterpenoid, i.e. glycyrrhetinate (see glycyrrhetinate biosynthesis) where β-amyrin 11-oxidase (CYP88D6) and 11-oxo-β-amyrin 30-oxidase (CYP72A154) have been shown to carry out a sequential two (on C-11) and three-step substrate oxidation (on C-30), respectively [PMID 18779566] [PMID 22128119].
